MapMan bin: Coenzyme metabolism > iron-sulfur cluster assembly machinery > mitochondrial ISC system > transfer phase > scaffold protein (ISC-A)
Species: Panicum hallii
Database: MapMan bin assignment (PLAZA 5.0)
Identifier: 7.11.2.2.1
Parent bin: Coenzyme metabolism > iron-sulfur cluster assembly machinery > mitochondrial ISC system > transfer phase

Genes assigned to this bin (2):
- Pahal.5G440700
- Pahal.9G149100
